Novobiocin biosynthesis - Anaeromyxobacter dehalogenans 2CP-1
KEGG pathway acp00401
Organism: Anaeromyxobacter dehalogenans 2CP-1 (Prokaryotes > Bacteria > Myxococcota > Anaeromyxobacter)
Projected from a reference pathway through KEGG orthologs, so not all of it need apply to this organism.
Class: Metabolism > Biosynthesis of other secondary metabolites

## Reactions
L-Tyrosine <=> 3-(4-Hydroxyphenyl)pyruvate. L-Tyrosine + 2-Oxoglutarate <=> 3-(4-Hydroxyphenyl)pyruvate + L-Glutamate (R00734, EC 2.6.1.1, 2.6.1.9). Catalysed by aspartate aminotransferase: A2cp1_2206; histidinol-phosphate aminotransferase: A2cp1_4253; aspartate aminotransferase: A2cp1_0562, A2cp1_1633.
